One subsystem of Flavobacteria_sp._BBFL7_SEED_model (yw595/SEED), a genome-scale metabolic model of Flavobacteria bacterium BBFL7: 3 reactions and 1 gene.
The model file names no subsystems; reactions are grouped by the subsystem or pathway that their identifiers have in BiGG, VMH, KEGG or MetaCyc, so a group may be only a fragment of its pathway.

reaction | equation | compartment | EC | gene rule | PMID
Geranylgeranyl-diphosphate:geranylgeranyl-diphosphate | 2 Geranylgeranyl diphosphate => PPi + Prephytoene diphosphate | cytosol | 2.5.1.32 | peg.1524 | -
prephytoene diphosphate:geranylgeranyl-diphosphate | Prephytoene diphosphate => PPi + 15-cis-Phytoene | cytosol | 2.5.1.32 | peg.1524 | -
prephytoene diphosphate:geranylgeranyl-diphosphate | Prephytoene diphosphate => PPi + Phytoene | cytosol | 2.5.1.32 | peg.1524 | -

Subsystem: Carotenoid biosynthesis